A KEGG organism pathway
Organism: Mycolicibacter virginiensis (Prokaryotes > Bacteria > Actinomycetota > Mycolicibacter)
Derived from the reference map by orthology, which does not show that the pathway is active here.

Reaction sequence 1 (genes listed for only part of it):
1. D-Glucose 1-phosphate => UDP-glucose. UTP + D-Glucose 1-phosphate <=> Diphosphate + UDP-glucose (R00289, EC 2.7.7.9). Catalysed by UTP--glucose-1-phosphate uridylyltransferase: MJO54_05305.
2. UDP-glucose => Amylose. UDP-glucose + Amylose <=> UDP + Amylose (R00292, EC 2.4.1.11). Catalysed by glycogen synthase: MJO54_15725.
3. From the substrate of step 1: D-Glucose 1-phosphate => ADP-glucose. ATP + D-Glucose 1-phosphate <=> Diphosphate + ADP-glucose (R00948, EC 2.7.7.27). Catalysed by glucose-1-phosphate adenylyltransferase: glgC (MJO54_06720).
4. ADP-glucose => Amylose. Reaction R02421. No gene is listed for this step.
5. Amylose <=> Starch (R02110, EC 2.4.1.18). Catalysed by 1,4-alpha-glucan branching enzyme: glgB (MJO54_20975), glgB (MJO54_07350); 1,4-alpha-glucan branching enzyme: MJO54_15720.

Reaction sequence 2 (genes listed for only part of it):
1. D-Glucose 1-phosphate => ADP-glucose. Reaction R00948 (glgC), as in step 3 of reaction sequence 1.
2. ADP-glucose => Amylose. Reaction R02421. No gene is listed for this step.
3. Amylose => Starch. Reaction R02110 (glgB, MJO54_15720), as in step 5 of reaction sequence 1.
4. Starch => Maltodextrin. Starch + n H2O <=> (n+1) Maltodextrin (R11261, EC 3.2.1.68). Catalysed by isoamylase: glgX (MJO54_20955), glgX (MJO54_12155).
5. Maltodextrin <=> 1-alpha-D-[(1->4)-alpha-D-Glucosyl](n-1)-alpha-D-glucopyranoside (R01824, EC 5.4.99.15). Catalysed by (1->4)-alpha-D-glucan 1-alpha-D-glucosylmutase: treY (MJO54_20950).
6. 1-alpha-D-[(1->4)-alpha-D-Glucosyl](n-1)-alpha-D-glucopyranoside => alpha,alpha-Trehalose. 1-alpha-D-[(1->4)-alpha-D-Glucosyl](n-1)-alpha-D-glucopyranoside + H2O <=> alpha,alpha-Trehalose + Maltodextrin (R11256, EC 3.2.1.141). Catalysed by maltooligosyltrehalose trehalohydrolase: treZ (MJO54_20945).

Further reactions:
* Starch => D-Glucose 1-phosphate. Starch + Orthophosphate <=> Amylose + D-Glucose 1-phosphate (R02111, EC 2.4.1.1). Catalysed by glycogen phosphorylase: glgP (MJO54_07360); 4-alpha-glucanotransferase: malQ (MJO54_20960).
* D-Glucose => D-Glucose 6-phosphate. ATP + D-Glucose <=> ADP + D-Glucose 6-phosphate (R00299, EC 2.7.1.2). Catalysed by glucokinase: MJO54_03755.
* alpha,alpha-Trehalose => D-Glucose. alpha,alpha-Trehalose + H2O <=> 2 D-Glucose (R00010, EC 3.2.1.28). Catalysed by alpha,alpha-trehalase: MJO54_08345.
* D-Glucose 6-phosphate <=> D-Fructose 6-phosphate (R00771, EC 5.3.1.9). Catalysed by glucose-6-phosphate isomerase: pgi (MJO54_05020).
* UDP-glucose + D-Glucose 6-phosphate => alpha,alpha'-Trehalose 6-phosphate. UDP-glucose + alpha-D-Glucose 6-phosphate <=> UDP + alpha,alpha'-Trehalose 6-phosphate (R02737, EC 2.4.1.15). Catalysed by trehalose 6-phosphate synthase: MJO54_20450.
* alpha,alpha'-Trehalose 6-phosphate => alpha,alpha-Trehalose. alpha,alpha'-Trehalose 6-phosphate + H2O <=> alpha,alpha-Trehalose + Orthophosphate (R02778, EC 3.1.3.12). Catalysed by trehalose 6-phosphate phosphatase: otsB (MJO54_18240).
* D-Glucose 1-phosphate + ADP-glucose => alpha-Maltose 1-phosphate. ADP-glucose + D-Glucose 1-phosphate <=> ADP + alpha-Maltose 1-phosphate (R11530, EC 2.4.1.342). Catalysed by alpha-maltose-1-phosphate synthase: glgA (MJO54_06715).
* alpha-Maltose 1-phosphate => Amylose. alpha-Maltose 1-phosphate + Amylose(n) <=> Orthophosphate + Amylose(n+2) (R09994, EC 2.4.99.16). Catalysed by starch synthase (maltosyl-transferring): MJO54_20980, MJO54_07355.
* Cellulose => Cellodextrin. Cellulose + H2O <=> Cellulose + Cellodextrin (R11307, EC 3.2.1.4). Catalysed by endoglucanase: MJO54_15120.
* Cellodextrin <=> Cellobiose (R11308, EC 3.2.1.4). Catalysed by endoglucanase: MJO54_15120.
* Starch <=> Dextrin + Maltose (R02112, EC 3.2.1.1). Catalysed by maltose alpha-D-glucosyltransferase / alpha-amylase: treS (MJO54_20965).
* Maltose => D-Glucose. Maltose + H2O <=> 2 D-Glucose (R00028, EC 3.2.1.20). Catalysed by alpha-glucosidase: MJO54_07870.
* Maltose <=> alpha,alpha-Trehalose (R01557, EC 5.4.99.16). Catalysed by maltose alpha-D-glucosyltransferase / alpha-amylase: treS.
* Maltose => D-Glucose + Amylose. Amylose + n D-Glucose <=> n Maltose (R05196, EC 2.4.1.25). Catalysed by 4-alpha-glucanotransferase: malQ.
* Maltose => alpha-Maltose 1-phosphate. ATP + Maltose <=> ADP + alpha-Maltose 1-phosphate (R09945, EC 2.7.1.175). Catalysed by maltokinase: MJO54_20970.
* Maltodextrin => Maltose. Maltodextrin + H2O <=> Maltose (R11262, EC 3.2.1.1). Catalysed by maltose alpha-D-glucosyltransferase / alpha-amylase: treS.
* Sucrose => D-Glucose + D-Fructose. Sucrose + H2O <=> D-Fructose + D-Glucose (R00801, EC 3.2.1.20). Catalysed by alpha-glucosidase: MJO54_07870.

The pathway described above: Starch and sucrose metabolism - Mycolicibacter virginiensis
KEGG pathway mvm00500
Class: Metabolism > Carbohydrate metabolism

Modules complete in this genome:
* Glycogen biosynthesis, glucose-1P => glycogen/starch (M00854)
